Organism: Corynebacterium pyruviciproducens ATCC BAA-1742. Proteins placed by automatic annotation (unreviewed entries).

Sub-pathway: chorismate from D-erythrose 4-phosphate and phosphoenolpyruvate
Step 1 of 7: 3-deoxy-7-phosphoheptulonate synthase (EC 2.5.1.54). Genes: HMPREF1219_00978 (S2Z012)
  D-erythrose 4-phosphate + phosphoenolpyruvate + H2O = 7-phospho-2-dehydro-3-deoxy-D-arabino-heptonate + phosphate [RHEA:14717]
Step 2 of 7: 3-dehydroquinate synthase (EC 4.2.3.4). Genes: aroB (HMPREF1219_00681, S2ZJQ1)
  7-phospho-2-dehydro-3-deoxy-D-arabino-heptonate = 3-dehydroquinate + phosphate [RHEA:21968]
Step 3 of 7: 3-dehydroquinate dehydratase (EC 4.2.1.10). Genes: aroQ (HMPREF1219_00680, S2Z1C7)
  3-dehydroquinate = 3-dehydroshikimate + H2O [RHEA:21096]
Step 4 of 7: shikimate dehydrogenase (NADP(+)) (EC 1.1.1.25). Genes: HMPREF1219_00685 (S2Z1D1)
  shikimate + NADP(+) = 3-dehydroshikimate + NADPH + H(+) [RHEA:17737]
Step 5 of 7: shikimate kinase (EC 2.7.1.71). Genes: aroK (HMPREF1219_00682, S2Z0R7)
  shikimate + ATP = 3-phosphoshikimate + ADP + H(+) [RHEA:13121]
Step 6 of 7: 3-phosphoshikimate 1-carboxyvinyltransferase (EC 2.5.1.19). Genes: aroA (HMPREF1219_02063, S2Z042)
  3-phosphoshikimate + phosphoenolpyruvate = 5-O-(1-carboxyvinyl)-3-phosphoshikimate + phosphate [RHEA:21256]
Step 7 of 7: chorismate synthase (EC 4.2.3.5). Genes: aroC (HMPREF1219_00683, S3A1V2)
  5-O-(1-carboxyvinyl)-3-phosphoshikimate = chorismate + phosphate [RHEA:21020]

Pathway: chorismate biosynthesis (metabolic intermediate biosynthesis) in Corynebacterium pyruviciproducens ATCC BAA-1742.
